Pathway: RNA polymerase - Mangrovivirga cuniculi
KEGG pathway fpf03020
Organism: Mangrovivirga cuniculi (Prokaryotes > Bacteria > Bacteroidota > Mangrovivirga)
Derived from the reference map by orthology, which does not show that the pathway is active here.
Class: Genetic Information Processing > Transcription

Genes:
  rpoB (DCC35_04290): DNA-directed RNA polymerase subunit beta [K03043; EC 2.7.7.6]
  DCC35_04460: DNA-directed RNA polymerase subunit alpha [K03040; EC 2.7.7.6]
